One subsystem of Rhodotorula sp. strain JG-1b (RamanLab/Metabolic-Modelling-of-the-ISS-Microbiome), a genome-scale metabolic model of Rhodotorula sp.: 10 reactions and 7 genes.
The model file names no subsystems; reactions are grouped by the subsystem or pathway that their identifiers have in BiGG, VMH, KEGG or MetaCyc, so a group may be only a fragment of its pathway.

- ATP + N-Ribosylnicotinamide -> ADP + H+ + Nicotinamide ribonucleotide in the cytosol. ribosylnicotinamide kinase (EC 2.7.1.22), encoded by RHOSPDRAFT_12810. Rhea 14020, 14018; KEGG R02324; MetaNetX MNXR104069.
- ATP + H+ + Nicotinamide ribonucleotide -> NAD + PPi in the cytosol. nicotinamide nucleotide adenylyltransferase (EC 2.7.7.1, 2.7.7.18), encoded by RHOSPDRAFT_7639. Rhea 21363, 21361; KEGG R00137; MetaNetX MNXR95841.
- S-Adenosyl-L-methionine + Nicotinamide -> 1-Methylnicotinamide + S-Adenosyl-homocysteine in the cytosol. Nicotinamide N methyltransferase (EC 2.1.1.1), encoded by RHOSPDRAFT_11075. Rhea 23885, 23887; KEGG R01269; MetaNetX MNXR101981.
- ATP + NAD -> ADP + H+ + NADP in the m0. NAD kinase mitochondrial (EC 2.7.1.23), encoded by RHOSPDRAFT_14657. Rhea 18630, 18632; KEGG R00104; MetaNetX MNXR101882.
- ATP + NAD -> ADP + H+ + NADP in the cytosol. NAD kinase (EC 2.7.1.23), encoded by RHOSPDRAFT_14657. Rhea 18630, 18632; KEGG R00104; MetaNetX MNXR101882.
- H2O + NAD -> AMP + 2 H+ + Nicotinamide ribonucleotide in the z6. NAD diphosphatase peroxisomal (EC 3.6.1.22, 3.6.1.9), encoded by RHOSPDRAFT_31698. Rhea 11801, 11803; KEGG R00103; MetaNetX MNXR101861.
- 2 H+ + PRPP + Quinolinate -> CO2 + Nicotinate ribonucleotide + PPi in the m0. nicotinate nucleotide diphosphorylase carboxylating mitochondrial (EC 2.4.2.19), encoded by RHOSPDRAFT_14554. Rhea 12735, 12736; KEGG R03348; MetaNetX MNXR101980.
- 2 H+ + PRPP + Quinolinate -> CO2 + Nicotinate ribonucleotide + PPi in the cytosol. nicotinate nucleotide diphosphorylase carboxylating (EC 2.4.2.19), encoded by RHOSPDRAFT_14554. Rhea 12735, 12736; KEGG R03348; MetaNetX MNXR101980.
- H+ + Niacin + PRPP -> Nicotinate ribonucleotide + PPi in the m0. NAPRTase mitochondrial (EC 2.4.2.11), encoded by RHOSPDRAFT_31322. Rhea 13396, 36166; KEGG R01724; MetaNetX MNXR101910, MNXR101909.
- H+ + Niacin + PRPP -> Nicotinate ribonucleotide + PPi in the cytosol. NAPRTase (EC 2.4.2.11), encoded by RHOSPDRAFT_31322. Rhea 13396, 36166; KEGG R01724; MetaNetX MNXR101910, MNXR101909.

Subsystem: Nicotinate and nicotinamide metabolism